Organism: Lonicera japonica
Source: MapMan bin assignment (PLAZA 5.0)

Genes assigned to this bin (1):
- Lj2C1229T3

MapMan bin: RNA processing > organelle machinery > pre-mRNA splicing > mitochondrial RNA splicing > group-II intron splicing > maturase (MatR)
Identifier: 16.11.4.2.1.1
Parent bin: RNA processing > organelle machinery > pre-mRNA splicing > mitochondrial RNA splicing > group-II intron splicing
